Polypeptide chain elongation in Paralteromonas sediminis

Class: Protein biosynthesis. Proteins placed by automatic annotation (unreviewed entries).

Other members. Genes: efp (DRW07_14455, A0A3N5Z664)
